Protoporphyrin-IX biosynthesis in Actinoplanes italicus

Class: Porphyrin-containing compound metabolism. Proteins placed by automatic annotation (unreviewed entries).

Sub-pathway: 5-aminolevulinate from L-glutamyl-tRNA(Glu)
Step 1 of 2: glutamyl-tRNA reductase (EC 1.2.1.70). Genes: hemA (CLV67_102155, A0A2T0KL70)
  (S)-4-amino-5-oxopentanoate + tRNA(Glu) + NADP(+) = L-glutamyl-tRNA(Glu) + NADPH + H(+) [RHEA:12344]
Step 2 of 2: glutamate-1-semialdehyde 2,1-aminomutase (EC 5.4.3.8). Genes: hemL (CLV67_126117, A0A2T0JXT3)
  (S)-4-amino-5-oxopentanoate = 5-aminolevulinate [RHEA:14265]

Sub-pathway: coproporphyrinogen-III from 5-aminolevulinate
Step 1 of 4: porphobilinogen synthase (EC 4.2.1.24). Genes: CLV67_102158 (A0A2T0KL74)
  2 5-aminolevulinate = porphobilinogen + 2 H2O + H(+) [RHEA:24064]
Step 4 of 4: uroporphyrinogen decarboxylase (EC 4.1.1.37). Genes: hemE (CLV67_106225, A0A2T0KDR0)
  uroporphyrinogen III + 4 H(+) = coproporphyrinogen III + 4 CO2 [RHEA:19865]
